Predicted complex ACTG2-CAPS-CD81-CD9 and others
Organism: Homo sapiens
Complex Portal accession: CPX-13675

Components:
CD9 (CD9 antigen, UniProt P21926)
CD81 (CD81 antigen, UniProt P60033)
ACTG2 (Actin, gamma-enteric smooth muscle, UniProt P63267)
CAPS (Calcyphosin, UniProt Q13938)
IGSF8 (Immunoglobulin superfamily member 8, UniProt Q969P0)
SLC7A7 (Y+L amino acid transporter 1, UniProt Q9UM01)

hu.MAP: huMAP3_06197.1
Evidence: machine learning method evidence used in automatic assertion (ECO:0008004)